Organism: Eucalyptus grandis
Source: MapMan bin assignment (MapMan 3, Phytozome 201)

Genes assigned to this bin (1):
- methyl-chavicol

MapMan bin: secondary metabolism > phenylpropanoids > unspecified
Identifier: 16.2.99.1033
Parent bin: secondary metabolism > phenylpropanoids > unspecified
